MapMan bin: Phytohormone action > gibberellin > biosynthesis > ent-kaurene oxidase
Species: Daucus carota
Database: MapMan bin assignment (PLAZA 5.0)
Identifier: 11.6.1.3
Parent bin: Phytohormone action > gibberellin > biosynthesis

Genes assigned to this bin (2):
- DCAR_005609
- DCAR_029544
